DHH: predicted functional interactions
Reactome functional interaction network. Organism: Homo sapiens.

- DHH has a predicted functional interaction (classifier score) with CDON (0.91).